Regulon: Pavir.5KG732900 targets
Species: Panicum virgatum
Database: PlantRegMap
Method: promoter motif matches that lie in conserved elements or pass the FunTFBS conservation filter

Targets with a functional binding site (FunTFBS) (9):
Pavir.1KG165700, Pavir.1NG473000, Pavir.5KG104900, Pavir.5NG106400, Pavir.5NG520000, Pavir.5NG630500, Pavir.7NG188000, Pavir.9NG070400, Pavir.J073500

Targets with a motif in a conserved element (87):
Pavir.1KG018700, Pavir.1KG184400, Pavir.1KG298300, Pavir.1KG311500, Pavir.1KG368400, Pavir.1KG453400, Pavir.1KG455000, Pavir.1NG197500, Pavir.1NG209400, Pavir.1NG557700, Pavir.2KG586100, Pavir.2NG202200, Pavir.2NG217900, Pavir.2NG355300, Pavir.2NG467900, Pavir.2NG478700, Pavir.2NG536100, Pavir.3KG347900, Pavir.3KG471800, Pavir.3KG537800, Pavir.3KG553200, Pavir.3NG174000, Pavir.4KG083000, Pavir.4KG245900, Pavir.4KG250300,
Pavir.4KG382600, Pavir.4NG046000, Pavir.4NG049000, Pavir.4NG247400, Pavir.5KG011200, Pavir.5KG147900, Pavir.5KG158100, Pavir.5KG290200, Pavir.5KG423700, Pavir.5KG540000, Pavir.5KG689900, Pavir.5KG763000, Pavir.5NG302300, Pavir.5NG337600, Pavir.5NG439700, Pavir.5NG466600, Pavir.5NG545000, Pavir.5NG557000, Pavir.6KG033300, Pavir.6KG085400, Pavir.6KG151200, Pavir.6KG361400, Pavir.6KG377500, Pavir.6KG389500, Pavir.6NG023100,
Pavir.6NG283200, Pavir.6NG322300, Pavir.6NG326400, Pavir.7KG025700, Pavir.7KG272800, Pavir.7KG321900, Pavir.7KG426600, Pavir.7NG287700, Pavir.7NG288000, Pavir.7NG336300, Pavir.7NG430000, Pavir.8KG033800, Pavir.8KG155500, Pavir.8KG190000, Pavir.8KG384400, Pavir.8NG190700, Pavir.8NG231400, Pavir.8NG296400, Pavir.9KG129300, Pavir.9KG138200, Pavir.9KG182400, Pavir.9KG343500, Pavir.9NG043300, Pavir.9NG061400, Pavir.9NG129100,
Pavir.9NG152100, Pavir.9NG247400, Pavir.9NG463200, Pavir.9NG475800, Pavir.9NG482600, Pavir.9NG540000, Pavir.9NG574100, Pavir.9NG652500, Pavir.J268300, Pavir.J268400, Pavir.J454200, Pavir.J550000
